Organism: Capsella grandiflora
Source: CgrandifloraCyc enzyme list, placed on PMN pathways by enzyme name (computationally predicted pathway/genome database)

Steps:
1. NAD(P)H + 2-oxoglutarate + ammonium + H+ <=> NAD(P)+ + H2O + L-glutamate (EC 1.4.1.3)
   enzyme: glutamate dehydrogenase, encoded by Cagra.0906s0012, Cagra.2026s0016, Cagra.2925s0040, Cagra.15243s0004
2. L-glutamate + ATP => γ-L-glutamyl 5-phosphate + ADP (EC 2.7.2.11)
   enzyme: glutamate 5-kinase, encoded by Cagra.0003s0028, Cagra.10445s0012, Cagra.1957s0006
3. γ-L-glutamyl 5-phosphate + NADPH + H+ => L-glutamate 5-semialdehyde + phosphate + NADP+ (EC 1.2.1.41)
   enzyme: glutamate-5-semialdehyde dehydrogenase, encoded by Cagra.0003s0028, Cagra.10445s0012, Cagra.1957s0006
4. L-glutamate + L-glutamate 5-semialdehyde => L-ornithine + 2-oxoglutarate (EC 2.6.1.13)
   enzyme: ornithine aminotransferase, encoded by Cagra.2097s0031

Genes (8): Cagra.0906s0012, Cagra.2026s0016, Cagra.2925s0040, Cagra.15243s0004, Cagra.0003s0028, Cagra.10445s0012, Cagra.1957s0006, Cagra.2097s0031

Pathway name: L-ornithine biosynthesis II

Identifier: ARGININE-SYN4-PWY
Pathway class: L-Ornithine Biosynthesis
Evidence in the reference record: computational

Summary (from the reference record of this pathway):
General Background L-ornithine is an amino acid, but it is not a component of proteins nor is it coded for by DNA. In mammals, it plays a role in the urea cycle for the disposal of ammonia where it is synthesized from L-arginine by arginase 1. It is also a precursor of L-arginine synthesis in the urea cycle and nitric oxide biosynthesis II (mammals). The initial steps of ornithine biosynthesis in lower organisms proceeds either via N acetylated intermediates or the use of a dedicated carrier protein to protect the intermediates. This is presumed to prevent the spontaneous cyclization of glutamate derivatives, which leads to proline biosynthesis [PMID 12633501]. Indeed in mammals, L-glutamate-5-semialdehyde can spontaneously cyclize to (S)-1-pyrroline-5-carboxylate, an intermediate in L-proline biosynthesis I. In lower organisms that lack the nitric oxide biosynthesis II (mammals) and urea cycle, ornithine participates in the de novo biosynthesis of L-arginine. About this Pathway This pathway describes the de novo biosynthesis of L-ornithine from 2-oxoglutarate which occurs in the mitochondria. L-glutamate is formed from 2-oxoglutarate within the mitochondrial matrix by the mitochondrial glutamate dehydrogenases [PMID 8207021]. L-glutamate is then converted to L-glutamate-5-semialdehyde by mitochondrial δ-1-pyrroline-5-carboxylate synthase [PMID 8761662]. The conversion of L-glutamate-5-semialdehyde to L-ornithine occurs within the mitochondrial lumen by ornithine aminotransferase [PMID 2507357]. At this point, L-ornithine can enter either nitric oxide biosynthesis II (mammals) or urea cycle to synthesize L-arginine.
